One subsystem of EMBL GEMs Lentisphaera araneosa HTCC2155, a genome-scale metabolic model of Lentisphaera araneosa HTCC2155: 10 reactions and 12 genes.
The model file names no subsystems; reactions are grouped by the subsystem or pathway that their identifiers have in BiGG, VMH, KEGG or MetaCyc, so a group may be only a fragment of its pathway.

reaction | equation | compartment | EC | gene rule | PMID
Phosphoribosylpyrophosphate synthetase | ATP + Alpha-D-Ribose 5-phosphate ⇌ AMP + H+ + 5-Phospho-alpha-D-ribose 1-diphosphate | cytosol | 2.7.6.1 | WP_007281115.1 | -
ATP phosphoribosyltransferase | ATP + 5-Phospho-alpha-D-ribose 1-diphosphate → Diphosphate + 1-(5-Phosphoribosyl)-ATP | cytosol | 2.4.2.17 | WP_007281440.1 | -
Phosphoribosyl-ATP pyrophosphatase | H2O + 1-(5-Phosphoribosyl)-ATP → H+ + Diphosphate + 1-(5-Phosphoribosyl)-AMP | cytosol | 3.6.1.31 | WP_007278550.1 or WP_007279982.1 | -
Phosphoribosyl-AMP cyclohydrolase | H2O + 1-(5-Phosphoribosyl)-AMP → 1-(5-Phosphoribosyl)-5-[(5-phosphoribosylamino)methylideneamino]imidazole-4-carboxamide | cytosol | 3.5.4.19 | WP_007279982.1 | -
1-(5-phosphoribosyl)-5-[(5-phosphoribosylamino)methylideneamino)imidazole-4-carboxamide isomerase | 1-(5-Phosphoribosyl)-5-[(5-phosphoribosylamino)methylideneamino]imidazole-4-carboxamide ⇌ 5-[(5-phospho-1-deoxyribulos-1-ylamino)methylideneamino]-1-(5-phosphoribosyl)imidazole-4-carboxamide | cytosol | 5.3.1.16 | WP_007276806.1 | -
Imidazole-glycerol-3-phosphate synthase | L-Glutamine + 5-[(5-phospho-1-deoxyribulos-1-ylamino)methylideneamino]-1-(5-phosphoribosyl)imidazole-4-carboxamide → 5-Amino-1-(5-Phospho-D-ribosyl)imidazole-4-carboxamide + D-erythro-1-(Imidazol-4-yl)glycerol 3-phosphate + L-Glutamate + H+ | cytosol | 4.1.3.- | WP_007279076.1 or WP_007279077.1 or (WP_007279076.1 and WP_007279077.1) | -
Imidazoleglycerol-phosphate dehydratase | D-erythro-1-(Imidazol-4-yl)glycerol 3-phosphate → H2O + 3-(Imidazol-4-yl)-2-oxopropyl phosphate | cytosol | 4.2.1.19 | WP_007279755.1 | -
Histidinol-phosphate transaminase | L-Glutamate + 3-(Imidazol-4-yl)-2-oxopropyl phosphate → 2-Oxoglutarate + L-Histidinol phosphate | cytosol | 2.6.1.9 | WP_007276550.1 or WP_007276812.1 | -
Histidinol-phosphatase | H2O + L-Histidinol phosphate → L-Histidinol + Phosphate | cytosol | 3.1.3.15 | WP_007277781.1 or WP_007279755.1 | -
Histidinol dehydrogenase | H2O + L-Histidinol + 2 Nicotinamide adenine dinucleotide → 3 H+ + L-Histidine + 2 Nicotinamide adenine dinucleotide - reduced | cytosol | 1.1.1.23 | WP_007280639.1 | -

Subsystem: Histidine metabolism